Pyrroloquinoline quinone biosynthesis in Chthonomonas calidirosea T49

Class: Cofactor biosynthesis. Proteins placed by automatic annotation (unreviewed entries).

Member: pyrroloquinoline-quinone synthase (EC 1.3.3.11). Genes: pqqC (CCALI_00348, S0ET21)
  6-(2-amino-2-carboxyethyl)-7,8-dioxo-1,2,3,4,7,8-hexahydroquinoline-2,4-dicarboxylate + 3 O2 = pyrroloquinoline quinone + 2 H2O2 + 2 H2O + H(+) [RHEA:10692]
Member: PqqA peptide cyclase (EC 1.21.98.4). Genes: pqqE (CCALI_00346, S0EWR1)
  [PQQ precursor protein] + S-adenosyl-L-methionine = E-Y cross-linked-[PQQ precursor protein] + 5'-deoxyadenosine + L-methionine + H(+) [RHEA:56836]
Other members. Genes: pqqB (CCALI_00349, S0ESE9), CCALI_00347 (S0ESI2)
